Target: Aco2
Organism: Mus musculus (translated from human by orthology)
Identifier: Q99KI0
Protein name: Aconitate hydratase, mitochondrial

Regulation collected from pathway and interaction resources:
Phosphorylation at Tyr71 by Fgr [PhosphoSite]
Phosphorylation at Tyr544 by Fgr [PhosphoSite]
Phosphorylation at Tyr665 by Fgr [PhosphoSite, SIGNOR; PMID 17997986]